AGORA2 Pseudomonas mendocina EGD AQ5: Glutamate metabolism
Organism: Pseudomonas mendocina EGD AQ5
9 reactions and 16 genes.
Reactions are grouped by the subsystem they have in other AGORA2 strains.

reaction | equation | compartment | EC | gene rule | PMID
glutamate racemase | D-Glutamate <=> L-glutamate | cytoplasm | 5.1.1.3 | O203_RS30920 | -
4-aminobutyrate transaminase | 4-Aminobutanoate + 2-Oxoglutarate <=> L-glutamate + Succinic semialdehyde | cytoplasm | 2.6.1.19 | O203_RS26935 or O203_RS25840 | -
Glutamine Synthetase | ATP + L-glutamate + Ammonium => ADP + L-glutamine + H+ + phosphate | cytoplasm | 6.3.1.2 | O203_RS27500 or O203_RS46125 | -
glutaminase | L-glutamine + H2O => L-glutamate + Ammonium | cytoplasm | 1.4.1.13, 1.4.7.1, 3.5.1.2, 3.5.1.38, 4.3.3.6, 6.3.4.2, 6.3.5.2, 6.3.5.4, 6.3.5.5 | O203_RS26305 | -
glutamate dehydrogenase (NAD) | L-glutamate + H2O + NAD+ => 2-Oxoglutarate + H+ + NADH + Ammonium | cytoplasm | 1.4.1.4 | O203_RS41695 | -
glutamate dehydrogenase (NADP) | L-glutamate + H2O + NADP+ <=> 2-Oxoglutarate + H+ + NADPH + Ammonium | cytoplasm | 1.4.1.4 | O203_RS43850 | -
L-Glutamate:NADP+ oxidoreductase (transaminating) | 2 L-glutamate + NADP+ <=> 2-Oxoglutarate + L-glutamine + H+ + NADPH | cytoplasm | 1.4.1.13 | (O203_RS40700 or O203_RS26485 or O203_RS39900 or O203_RS28410 or O203_RS36690 or O203_RS42785) and O203_RS28415 | -
1-pyrroline-5-carboxylate dehydrogenase | 1-Pyrroline-5-carboxylate + 2 H2O + NAD+ => L-glutamate + H+ + NADH | cytoplasm | 1.5.1.12 | O203_RS31135 | -
1-pyrroline-5-carboxylate dehydrogenase | L-Glutamate 5-semialdehyde + H2O + NAD+ => L-glutamate + 2 H+ + NADH | cytoplasm | 1.5.1.12 | O203_RS31135 | -